L-tryptophan biosynthesis in Capronia coronata CBS 617.96

Class: Amino-acid biosynthesis. Proteins placed by automatic annotation (unreviewed entries).

Sub-pathway: L-tryptophan from chorismate
Step 4 of 5: indole-3-glycerol-phosphate synthase (EC 4.1.1.48); phosphoribosylanthranilate isomerase (EC 5.3.1.24); anthranilate synthase (EC 4.1.3.27). Genes: A1O1_01670 (W9YL25)
  1-(2-carboxyphenylamino)-1-deoxy-D-ribulose 5-phosphate + H(+) = (1S,2R)-1-C-(indol-3-yl)glycerol 3-phosphate + CO2 + H2O [RHEA:23476]
  N-(5-phospho-beta-D-ribosyl)anthranilate = 1-(2-carboxyphenylamino)-1-deoxy-D-ribulose 5-phosphate [RHEA:21540]
  chorismate + L-glutamine = anthranilate + pyruvate + L-glutamate + H(+) [RHEA:21732]
Step 5 of 5: tryptophan synthase (EC 4.2.1.20). Genes: A1O1_00765 (W9YSW7)
  (1S,2R)-1-C-(indol-3-yl)glycerol 3-phosphate + L-serine = D-glyceraldehyde 3-phosphate + L-tryptophan + H2O [RHEA:10532]

Not placed at a step:
Other members. Genes: A1O1_00174 (W9Z0G4)
